# OPUNC04G09190 targets (part 4 of 7)

Organism: Oryza punctata
Source: PlantRegMap
Method: promoter scan with the factor's binding motif, no further support

Genes with the motif in their promoter, continued:
OPUNC05G09180, OPUNC02G25400, OPUNC04G13020, OPUNC07G00990, OPUNC06G20230, OPUNC03G02660, OPUNC01G03850, EPlOPUG00000002223, OPUNC07G11920, OPUNC05G05290, OPUNC01G41450, OPUNC03G09960, OPUNC07G20200, OPUNC02G21820, OPUNC04G16710, OPUNC12G16860, OPUNC02G17910, OPUNC10G15640, OPUNC03G31340, OPUNC12G14720, OPUNC07G23480, OPUNC07G22210, OPUNC08G10690, EPlOPUG00000002470, OPUNC10G11720,
EPlOPUG00000004060, OPUNC02G22400, OPUNC01G34950, OPUNC07G02790, OPUNC10G13760, OPUNC02G01440, OPUNC03G35510, OPUNC03G32160, OPUNC01G03100, OPUNC09G18420, OPUNC01G40400, OPUNC03G32670, OPUNC03G18210, OPUNC02G06940, OPUNC11G13230, OPUNC02G11300, OPUNC07G19890, OPUNC09G07600, OPUNC02G20200, OPUNC07G02620, OPUNC11G16020, OPUNC03G26140, OPUNC01G13040, OPUNC06G15690, OPUNC03G25390,
OPUNC04G07730, OPUNC04G26060, OPUNC02G19690, OPUNC01G13900, OPUNC10G17930, OPUNC12G17530, OPUNC02G29830, OPUNC07G11950, EPlOPUG00000004893, OPUNC05G00390, OPUNC10G02470, OPUNC06G17670, OPUNC03G23610, OPUNC02G07460, OPUNC10G12610, OPUNC08G20850, OPUNC08G00910, OPUNC05G12670, OPUNC11G04330, OPUNC05G00950, OPUNC03G30220, OPUNC01G40810, OPUNC03G23110, OPUNC10G13770, OPUNC08G07990,
OPUNC03G22960, OPUNC04G27800, OPUNC12G05260, OPUNC01G20320, OPUNC03G26010, OPUNC01G12160, OPUNC09G12450, OPUNC06G25560, OPUNC10G11600, OPUNC11G13670, OPUNC10G14400, OPUNC11G04360, OPUNC11G19780, OPUNC03G20920, OPUNC02G04150, OPUNC01G20770, OPUNC08G00720, OPUNC07G15040, OPUNC04G15090, OPUNC03G08670, OPUNC03G31640, OPUNC03G36110, OPUNC02G24620, OPUNC07G08830, OPUNC01G37970,
OPUNC07G25150, OPUNC04G10890, OPUNC11G05690, OPUNC11G05290, OPUNC01G18270, OPUNC10G13640, OPUNC02G29850, OPUNC10G17380, OPUNC07G10620, OPUNC08G20720, OPUNC02G11180, OPUNC04G11300, OPUNC12G09920, OPUNC04G09670, OPUNC07G25360, OPUNC03G25590, EPlOPUG00000002449, OPUNC01G11220, OPUNC07G00350, OPUNC02G21510, EPlOPUG00000001499, OPUNC02G25840, OPUNC10G16900, OPUNC07G11270, OPUNC10G11500,
OPUNC07G01800, OPUNC03G34480, OPUNC12G12780, OPUNC07G12650, OPUNC07G23310, OPUNC02G11470, OPUNC09G15620, OPUNC04G28370, OPUNC02G14890, OPUNC08G07820, OPUNC06G00230, OPUNC10G08960, OPUNC05G04660, OPUNC01G44150, OPUNC10G04060, OPUNC11G17560, OPUNC10G13840, OPUNC11G14110, OPUNC12G13520, OPUNC11G04580, OPUNC04G20300, OPUNC03G18480, OPUNC01G09530, OPUNC02G06760, OPUNC03G38780,
OPUNC05G04070, OPUNC01G21010, OPUNC01G37260, OPUNC06G09780, EPlOPUG00000004928, OPUNC03G27840, OPUNC10G13530, OPUNC02G22670, OPUNC11G01780, OPUNC11G00430, OPUNC12G07950, OPUNC06G13100, OPUNC12G11610, OPUNC06G08540, OPUNC10G09700, OPUNC03G34740, OPUNC09G07650, OPUNC03G12130, OPUNC08G17970, OPUNC05G08530, OPUNC01G09020, OPUNC05G14520, OPUNC03G12640, OPUNC04G13720, OPUNC09G04520,
OPUNC09G02900, OPUNC09G16410, OPUNC01G23340, OPUNC03G05310, OPUNC04G16930, OPUNC07G11680, OPUNC04G15410, OPUNC12G06670, OPUNC12G15770, OPUNC03G37240, OPUNC05G11460, OPUNC05G21830, OPUNC12G04690, OPUNC03G27140, EPlOPUG00000001980, OPUNC01G43000, OPUNC12G04780, OPUNC01G41870, OPUNC02G27370, OPUNC02G31160, OPUNC06G15550, OPUNC06G09760, OPUNC04G09620, OPUNC05G08480, OPUNC08G15280,
OPUNC07G11840, OPUNC08G18850, OPUNC04G08180, OPUNC09G02870, OPUNC02G20060, OPUNC02G06560, OPUNC06G15790, OPUNC09G00540, OPUNC08G15770, OPUNC03G32000, OPUNC07G15340, OPUNC09G12560, OPUNC07G14940, OPUNC02G20520, OPUNC08G08570, OPUNC01G36950, OPUNC01G44240, OPUNC05G23700, OPUNC02G13950, OPUNC06G18200, OPUNC03G31030, OPUNC03G14200, OPUNC01G09820, OPUNC09G15760, OPUNC11G09390,
OPUNC07G19400, OPUNC12G01090, OPUNC12G13080, OPUNC07G02770, OPUNC02G25080, OPUNC10G09850, OPUNC05G01850, OPUNC11G04180, OPUNC02G27350, OPUNC03G24110, OPUNC12G14020, OPUNC01G37650, OPUNC07G11830, OPUNC02G09840, OPUNC06G22120, OPUNC05G09570, OPUNC01G37920, OPUNC04G00700, OPUNC12G08590, OPUNC03G14930, EPlOPUG00000001092, OPUNC09G08530, OPUNC06G09130, OPUNC06G07920, OPUNC05G19790,
OPUNC10G01780, OPUNC06G22920, EPlOPUG00000003535, OPUNC03G27280, OPUNC04G21470, OPUNC04G09540, OPUNC04G06900, OPUNC10G05530, OPUNC06G18520, OPUNC10G15650, OPUNC01G03000, OPUNC01G38470, OPUNC07G21250, OPUNC11G01310, OPUNC01G13210, OPUNC06G11460, OPUNC11G19440, OPUNC02G18910, OPUNC01G16220, OPUNC04G14440, OPUNC11G09630, OPUNC04G05690, OPUNC12G04090, OPUNC11G18230, OPUNC07G08950,
OPUNC04G11680, OPUNC06G19820, OPUNC12G13590, OPUNC09G11700, OPUNC06G04020, OPUNC10G01970, OPUNC02G31430, OPUNC01G02290, OPUNC04G11790, OPUNC06G24900, OPUNC01G04710, OPUNC01G40060, OPUNC06G00660, OPUNC07G06870, OPUNC07G17420, OPUNC05G08880, OPUNC02G29090, OPUNC06G24280, OPUNC08G15100, OPUNC04G15630, OPUNC02G33680, OPUNC06G25050, OPUNC05G22300, OPUNC02G04050, OPUNC09G07300,
OPUNC06G10370, OPUNC06G08140, OPUNC06G23210, OPUNC04G17410, OPUNC01G19490, OPUNC04G14790, OPUNC01G39140, OPUNC03G26880, OPUNC05G16650, OPUNC01G39050, OPUNC03G34720, OPUNC01G31930, OPUNC06G18300, OPUNC01G43810, OPUNC01G11690, OPUNC04G22450, OPUNC04G07130, OPUNC08G06410, OPUNC12G11850, OPUNC09G08090, OPUNC02G14180, OPUNC03G27110, OPUNC11G13050, OPUNC05G14670, OPUNC04G25310,
OPUNC12G03240, OPUNC05G11020, OPUNC02G02710, OPUNC01G11090, OPUNC02G11100, OPUNC04G09350, OPUNC03G31940, OPUNC07G15060, OPUNC10G08600, OPUNC03G17440, OPUNC04G15780, OPUNC12G02220, OPUNC04G28550, OPUNC11G17890, OPUNC02G18950, OPUNC04G15850, OPUNC02G26120, OPUNC08G06360, OPUNC04G17780, OPUNC05G01750, OPUNC09G03760, OPUNC07G07660, OPUNC02G18710, OPUNC02G00210, OPUNC03G01650,
OPUNC07G06040, OPUNC05G17760, OPUNC10G09200, OPUNC10G16580, OPUNC01G42180, OPUNC11G03850, OPUNC10G17820, OPUNC01G18530, OPUNC08G01830, OPUNC02G02040, OPUNC03G08980, OPUNC06G22100, OPUNC04G14650, OPUNC04G23030, OPUNC02G23600, OPUNC12G07040, OPUNC02G12040, OPUNC12G03760, OPUNC06G23380, OPUNC03G03430, OPUNC08G04880, OPUNC02G06850, OPUNC08G02460, OPUNC07G21490, OPUNC02G02720,
OPUNC12G15210, OPUNC06G23440, OPUNC02G15550, OPUNC05G04670, OPUNC07G22550, OPUNC01G33930, OPUNC07G10960, OPUNC07G01700, OPUNC07G07240, OPUNC03G31610, OPUNC03G38900, OPUNC10G12400, OPUNC05G07390, OPUNC07G23010, OPUNC07G07600, OPUNC08G05440, OPUNC06G09680, OPUNC09G04700, OPUNC04G22430, OPUNC01G33310, OPUNC01G27470, OPUNC01G02150, OPUNC11G02040, OPUNC07G23730, OPUNC03G12200,
OPUNC04G01280, OPUNC09G05870, OPUNC07G10510, OPUNC06G10590, OPUNC01G37890, OPUNC11G19460, OPUNC08G02910, OPUNC11G10980, OPUNC02G21020, OPUNC03G22660, OPUNC08G03810, OPUNC07G14230, EPlOPUG00000003823, OPUNC01G44160, OPUNC07G24110, OPUNC01G41500, OPUNC11G02050, OPUNC03G16270, OPUNC06G06690, OPUNC01G35840, OPUNC05G14590, OPUNC05G11370, OPUNC03G28600, OPUNC01G30090, OPUNC01G43170,
OPUNC04G20800, OPUNC02G28850, OPUNC02G04200, OPUNC04G25960, OPUNC05G10820, OPUNC04G25300, OPUNC12G14260, OPUNC09G13430, OPUNC01G05800, OPUNC12G02610, OPUNC03G33070, EPlOPUG00000000991, OPUNC02G31280, OPUNC07G02310, OPUNC10G05270, OPUNC01G26970, OPUNC01G27430, OPUNC03G37510, OPUNC01G09810, OPUNC07G05530, OPUNC12G07920, OPUNC03G13100, OPUNC04G07600, EPlOPUG00000001437, OPUNC03G16740,
OPUNC11G09230, OPUNC02G20300, OPUNC07G03100, OPUNC07G19860, OPUNC06G25020, OPUNC12G00550, OPUNC06G20330, OPUNC06G07700, OPUNC11G08190, OPUNC01G34820, OPUNC02G04330, OPUNC07G04070, OPUNC05G21310, OPUNC10G05710, OPUNC02G05350, OPUNC05G19520, OPUNC08G06830, OPUNC03G18790, OPUNC08G12890, OPUNC09G08910, OPUNC09G16040, OPUNC04G24440, OPUNC01G29180, OPUNC04G02980, OPUNC11G07350,
OPUNC06G17950, OPUNC05G21010, OPUNC02G10450, OPUNC01G35330, OPUNC06G08970, OPUNC02G27800, OPUNC01G05020, OPUNC02G09590, OPUNC01G44540, OPUNC01G17450, OPUNC12G14870, OPUNC02G25790, OPUNC02G01710, OPUNC11G15610, OPUNC01G10340, OPUNC04G11280, OPUNC09G17480, OPUNC12G17540, OPUNC06G21780, OPUNC12G06530, OPUNC05G00040, OPUNC07G24010, OPUNC10G17410, OPUNC06G13050, OPUNC04G07590,
OPUNC02G03050, OPUNC04G03980, OPUNC04G18050, OPUNC06G16100, OPUNC03G24860, OPUNC06G25830, OPUNC11G18700, OPUNC02G11030, OPUNC03G06760, OPUNC08G01140, OPUNC11G02200, OPUNC08G20280, OPUNC01G33470, OPUNC01G16990, OPUNC07G14980, OPUNC11G13620, OPUNC12G02120, OPUNC04G04470, OPUNC02G09930, OPUNC03G34980, OPUNC08G09360, OPUNC01G03580, OPUNC02G22160, OPUNC04G16030, OPUNC04G03930,
OPUNC07G08360, OPUNC07G11130, OPUNC07G16590, OPUNC09G07770, OPUNC03G06970, OPUNC09G17630, OPUNC03G21910, OPUNC05G03950, OPUNC07G17280, OPUNC03G12370, OPUNC09G06460, OPUNC10G13720, EPlOPUG00000003287, OPUNC08G08750, OPUNC08G07860, OPUNC05G05170, OPUNC12G16100, OPUNC01G26500, OPUNC06G15800, OPUNC02G00560, OPUNC09G04170, OPUNC12G12350, OPUNC06G02220, OPUNC01G40500, OPUNC01G15410,
OPUNC01G08970, OPUNC05G13700, OPUNC09G03300, OPUNC06G06230, OPUNC04G15900, OPUNC05G15950, OPUNC02G28220, OPUNC05G14970, OPUNC03G34710, OPUNC02G09550, OPUNC03G33690, OPUNC05G05110, OPUNC08G06940, OPUNC02G12660, OPUNC04G25020, OPUNC06G24530, OPUNC03G31440, OPUNC05G09170, OPUNC02G28080, OPUNC04G11610, OPUNC01G08190, OPUNC02G17510, OPUNC09G01540, OPUNC09G10550, OPUNC06G08870,
OPUNC03G05090, OPUNC10G01150, OPUNC01G18970, OPUNC01G39060, OPUNC04G09510, OPUNC01G26220, OPUNC10G13990, OPUNC05G08910, OPUNC08G03340, OPUNC12G12620, OPUNC09G08640, OPUNC08G13520, OPUNC07G01690, OPUNC04G19080, OPUNC01G04980, OPUNC10G14130, OPUNC07G16180, OPUNC01G27000, OPUNC03G17870, OPUNC06G14560, OPUNC01G29750, OPUNC08G14240, OPUNC04G18070, OPUNC11G01270, OPUNC01G25890,
OPUNC03G20030, EPlOPUG00000002074, OPUNC08G04960, OPUNC02G35380, OPUNC02G10380, OPUNC02G30780, OPUNC03G30010, OPUNC07G20550, OPUNC01G18850, OPUNC04G00590, OPUNC06G25400, EPlOPUG00000003236, OPUNC12G01470, OPUNC05G08450, OPUNC12G03970, OPUNC02G29200, OPUNC01G21150, OPUNC03G20940, OPUNC02G28160, OPUNC04G06060, OPUNC01G00760, OPUNC01G43920, OPUNC04G05090, OPUNC05G00510, OPUNC05G17070,
OPUNC07G21720, OPUNC01G41660, OPUNC04G24200, OPUNC12G04890, OPUNC12G08580, OPUNC06G19370, EPlOPUG00000001755, OPUNC08G06180, OPUNC03G06910, OPUNC07G15160, OPUNC01G06560, OPUNC07G22940, OPUNC01G16400, OPUNC06G25070, OPUNC01G40690, OPUNC12G04900, OPUNC01G35950, OPUNC03G34410, OPUNC06G19480, OPUNC03G36460, OPUNC08G16860, OPUNC06G12050, OPUNC02G06530, OPUNC12G17350, OPUNC03G02120,
OPUNC07G00490, OPUNC08G05610, OPUNC07G25610, OPUNC06G15590, OPUNC12G11000, OPUNC11G13010, OPUNC11G16730, OPUNC01G10650, OPUNC04G04040, OPUNC03G07660, OPUNC10G00040, OPUNC03G27690, OPUNC10G04750, OPUNC06G17350, OPUNC07G19290, OPUNC04G17800, OPUNC11G03940, OPUNC01G39740, OPUNC01G17550, EPlOPUG00000001515, OPUNC05G17190, OPUNC08G01480, OPUNC09G13540, OPUNC06G13380, OPUNC10G07530,
OPUNC01G06330, OPUNC10G01800, OPUNC07G22540, OPUNC06G15350, OPUNC06G09210, EPlOPUG00000002016, OPUNC01G38930, OPUNC12G13430, OPUNC06G24030, OPUNC04G01890, OPUNC04G04540, OPUNC03G29650, OPUNC05G23430, OPUNC12G03090, OPUNC09G07500, OPUNC05G04880, OPUNC03G00840, OPUNC05G23410, OPUNC07G02430, OPUNC03G30240, OPUNC04G11890, OPUNC05G03450, OPUNC02G34660, OPUNC08G09940, OPUNC07G25110,
OPUNC11G15460, OPUNC08G04090, OPUNC11G08920, OPUNC07G24020, EPlOPUG00000000943, EPlOPUG00000002108, OPUNC03G13720, OPUNC09G01050, OPUNC01G28270, OPUNC07G17350, OPUNC01G16380, OPUNC12G03250, OPUNC09G10470, OPUNC07G24850, OPUNC05G00790, EPlOPUG00000000205, OPUNC04G22060, OPUNC12G14350, OPUNC06G04740, OPUNC09G10980, OPUNC02G05940, OPUNC02G06810, OPUNC05G25000, OPUNC09G05760, OPUNC01G30380,
OPUNC07G25680, OPUNC05G03370, OPUNC03G29940, OPUNC05G15050, OPUNC11G03550, OPUNC06G16900, OPUNC01G27670, OPUNC07G25040, OPUNC06G01900, OPUNC01G36770, OPUNC03G35200, OPUNC11G06310, OPUNC01G04990, OPUNC06G23270, OPUNC10G05280, OPUNC02G12630, OPUNC10G00750, OPUNC08G14290, OPUNC02G27920, OPUNC02G08640, OPUNC01G33420, OPUNC05G22900, OPUNC03G21660, OPUNC06G23660, OPUNC11G19590,
OPUNC09G11750, OPUNC07G03420, OPUNC06G08030, OPUNC01G25030, OPUNC05G23220, OPUNC03G17840, OPUNC02G15280, EPlOPUG00000001512, OPUNC11G11650, OPUNC02G23640, OPUNC03G18110, OPUNC03G01170, OPUNC10G13820, OPUNC06G08890, OPUNC07G19630, OPUNC01G32270, OPUNC02G07870, OPUNC02G10290, OPUNC06G20490, OPUNC02G12170, OPUNC10G12680, OPUNC12G14910, OPUNC09G15550, OPUNC03G27250, OPUNC03G32460,
OPUNC06G24800, OPUNC01G02850, OPUNC09G02610, EPlOPUG00000003210, OPUNC12G14420, OPUNC11G02280, OPUNC11G13940, OPUNC01G08950, OPUNC04G10090, OPUNC06G01150, OPUNC05G19440, OPUNC05G08050, OPUNC02G30630, OPUNC04G25010, OPUNC08G12580, OPUNC03G26960, OPUNC04G06130, OPUNC09G11050, OPUNC10G03220, OPUNC04G19410, OPUNC09G15860, OPUNC01G31430, OPUNC02G34430, OPUNC02G23380, EPlOPUG00000004183,
OPUNC08G13020, OPUNC11G01830, OPUNC01G07390, OPUNC03G16380, EPlOPUG00000000914, OPUNC11G20000, OPUNC10G18250, OPUNC03G12510, OPUNC10G07970, OPUNC01G33610, OPUNC02G32930, EPlOPUG00000000642, OPUNC08G03370, OPUNC03G02070, OPUNC02G12790, OPUNC08G02620, OPUNC08G01620, OPUNC05G22250, OPUNC11G04620, OPUNC01G30410, OPUNC06G21290, OPUNC01G00520, OPUNC01G02980, OPUNC08G11700, OPUNC12G00380,
OPUNC03G05660, OPUNC05G22540, EPlOPUG00000004091, OPUNC09G00340, OPUNC09G16160, OP_Ba0089L24.4, OPUNC07G00950, OPUNC03G36930, OPUNC04G08230, OPUNC05G20350, OPUNC02G01790, OPUNC03G32150, OPUNC06G22810, OPUNC01G17230, OPUNC04G05370, OPUNC01G14200, OPUNC10G04830, EPlOPUG00000000062, OPUNC07G24420, OPUNC04G19490, OPUNC06G23050, EPlOPUG00000000467, OPUNC07G13690, OPUNC05G23350, OPUNC09G03770,
OPUNC11G12530, OPUNC06G03570, OPUNC06G04280, OPUNC05G22260, OPUNC06G06880, EPlOPUG00000002111, OPUNC05G19590, OPUNC04G00890, OPUNC08G17520, OPUNC09G04930, OPUNC06G05370, OPUNC04G28390, OPUNC03G30050, OPUNC08G21790, OPUNC01G09230, OPUNC01G30690, OPUNC03G19200, OPUNC10G16070, OPUNC12G00100, OPUNC02G15830, OPUNC07G03660, OPUNC02G28110, OPUNC02G04980, OPUNC09G14700, OPUNC02G22450,
OPUNC09G09100, OPUNC12G11240, OPUNC10G00530, OPUNC10G01360, OPUNC08G20340, OPUNC02G21040, OPUNC07G02580, OPUNC02G30690, OPUNC07G18990, OPUNC10G03720, OPUNC04G09780, OPUNC08G17110, OPUNC01G20640, OPUNC03G21410, OPUNC11G08090, OPUNC05G23040, EPlOPUG00000003938, OPUNC09G03890, OPUNC06G00380, OPUNC07G20510, OPUNC03G38490, OPUNC03G03350, OPUNC03G38950, OPUNC01G43620, OPUNC04G00530,
OPUNC10G08970, OPUNC09G15710, OPUNC03G17700, OPUNC05G11150, OPUNC05G01260, OPUNC10G00800, OPUNC06G09800, OPUNC07G20240, OPUNC07G21290, OPUNC06G05740, OPUNC01G31320, OPUNC04G24700, OPUNC04G22910, OPUNC10G11110, OPUNC03G01000, OPUNC03G13530, OPUNC06G20640, OPUNC05G22370, OPUNC03G29300, OPUNC02G02330, OPUNC03G28930, OPUNC06G01430, OPUNC06G03910, OPUNC07G06900, OPUNC10G10110,
OPUNC02G03690, OPUNC03G18370, OPUNC08G06350, OPUNC07G04240, OPUNC07G13510, OPUNC07G25770, OPUNC04G00200, OPUNC09G18670, OPUNC03G14330, OPUNC03G02690, OPUNC04G08860, OPUNC05G14080, OPUNC01G43820, OPUNC05G01830, OPUNC01G02440, OPUNC02G14210, OPUNC11G15990, EPlOPUG00000004794, OPUNC12G16890, OPUNC09G02410, EPlOPUG00000000206, OPUNC01G10200, OPUNC03G32630, OPUNC05G04900, OPUNC03G03000,
OPUNC03G04550, OPUNC06G00780, OPUNC05G24450, OPUNC04G25610, OPUNC07G17920, OPUNC10G12580, OPUNC04G17620, OPUNC10G00280, OPUNC05G19370, OPUNC04G19960, OPUNC12G03840, OPUNC07G25750, OPUNC12G05430, OPUNC12G06660, OPUNC01G21350, OPUNC01G20200, OPUNC04G08490, OPUNC02G23630, OPUNC01G07080, OPUNC12G14690, OPUNC03G33320, OPUNC06G20870, OPUNC07G07150, OPUNC02G34710, OPUNC12G10250,
OPUNC03G31170, OPUNC03G12980, OPUNC03G27400, OPUNC04G25320, OPUNC10G15210, OPUNC06G06970, OPUNC04G11040, OPUNC07G22170, OPUNC01G11350, OPUNC03G10520, OPUNC07G10480, OPUNC12G08290, OPUNC01G37760, OPUNC08G16510, EPlOPUG00000000655, OPUNC08G08430, OPUNC01G03060, OPUNC01G18060, OPUNC09G05860, OPUNC06G14790, OPUNC03G01030, OPUNC12G10760, OPUNC04G13080, OPUNC01G43750, OPUNC10G01690,
OPUNC09G04240, OPUNC01G04580, OPUNC07G03430, OPUNC01G16310, OPUNC06G02570, OPUNC03G16470, OPUNC05G20980, OPUNC12G01920, EPlOPUG00000000680, OPUNC04G03140, OPUNC04G18350, OPUNC04G00550, OPUNC11G08100, OPUNC01G05470, OPUNC03G14630, OPUNC10G05660, OPUNC02G07820, OPUNC08G15860, OPUNC11G04820, OPUNC02G31940, OPUNC01G00620, OPUNC10G17390, OPUNC02G03870, OPUNC08G11690, OPUNC12G10630,
OPUNC01G07700, OPUNC06G19610, OPUNC01G38960, OPUNC01G06930, OPUNC12G14680, OPUNC09G14120, OPUNC02G08430, OPUNC09G01150, OPUNC01G12470, OPUNC03G26790, OPUNC02G26760, OPUNC11G18610, OPUNC01G29580, OPUNC01G41200, OPUNC05G21490, OPUNC02G14650, OPUNC01G06100, OPUNC11G16300, EPlOPUG00000000536, OPUNC08G06030, OPUNC07G16060, OPUNC12G14930, OPUNC11G05220, OPUNC02G08380, OPUNC03G32170,
OPUNC09G08680, OPUNC05G20420, OPUNC06G21050, OPUNC01G19790, OPUNC01G41950, OPUNC08G00560, OPUNC11G01260, OPUNC03G01790, OPUNC04G24270, OPUNC06G23620, OPUNC12G10730, OPUNC04G03240, EPlOPUG00000001354, OPUNC07G11620, OPUNC01G18100, OPUNC08G19280, OPUNC06G05050, OPUNC03G02020, OPUNC07G11690, EPlOPUG00000003965, OPUNC03G29270, OPUNC06G02550, OPUNC01G31400, OPUNC10G12430, OPUNC06G21540,
OPUNC05G05120, OPUNC05G23810, OPUNC11G00390, OPUNC05G00260, OPUNC11G01370, OPUNC01G15460, OPUNC02G25450, OPUNC06G24470, OPUNC12G17630, OPUNC07G20850, OPUNC04G08940, OPUNC09G15490, EPlOPUG00000003648, OPUNC10G07880, OPUNC07G24870, OPUNC01G40320, OPUNC08G05130, OPUNC01G40990, OPUNC08G12400, OPUNC03G32820, OPUNC07G09660, OPUNC04G04260, OPUNC07G21070, OPUNC01G43610, OPUNC01G01510,
OPUNC03G08930, OPUNC03G31200, OPUNC06G15470, EPlOPUG00000000161, OPUNC12G06170, OPUNC12G00300, OPUNC02G04040, OPUNC07G01410, OPUNC03G31100, OPUNC10G05210, OPUNC09G17890, OPUNC01G24600, OPUNC03G26160, OPUNC07G07920, OPUNC01G42370, OPUNC10G01670, OPUNC08G00550, OPUNC07G16050, OPUNC01G28800, OPUNC12G15040, OPUNC03G09280, OPUNC10G14610, OPUNC06G05640, OPUNC01G42930, EPlOPUG00000000069,
OPUNC05G23740, OPUNC01G42890, OPUNC02G20970, OPUNC01G19210, OPUNC08G13530, OPUNC07G21840, OPUNC04G18510, OPUNC01G12200, OPUNC05G24840, OPUNC07G21640, OPUNC12G02540, OPUNC08G13000, OPUNC08G07970, OPUNC12G13760, OPUNC03G12250, OPUNC09G09230, OPUNC01G44870, OPUNC04G26680, OPUNC10G06190, OPUNC03G24540, EPlOPUG00000004607, OPUNC02G24470, OPUNC09G07060, OPUNC05G21150, OPUNC01G27280,
OPUNC10G03630, OPUNC05G21860, OPUNC03G38750, OPUNC11G09280, OPUNC03G06950, OPUNC09G09650, OPUNC03G06580, OPUNC05G11250, OPUNC01G00540, OPUNC09G12830, OPUNC11G01300, OPUNC05G11100, OPUNC04G17830, OPUNC06G08360, OPUNC05G03860, OPUNC01G05780, OPUNC01G44300, OPUNC07G03740, EPlOPUG00000003123, OPUNC07G06610, OPUNC08G06450, OPUNC07G19340, OPUNC06G04060, OPUNC01G40250, OPUNC02G24100,
OPUNC04G05160, OPUNC01G13470, OPUNC08G12910, OPUNC03G36860, OPUNC05G02660, OPUNC06G12660, EPlOPUG00000003344, OPUNC01G33940, OPUNC11G08280, OPUNC11G05450, OPUNC06G17920, OPUNC12G04810, OPUNC12G16900, OPUNC01G12000, OPUNC01G12870, OPUNC01G07380, OPUNC12G14270, OPUNC05G02650, OPUNC05G08980, OPUNC03G28300, OPUNC03G12140, OPUNC05G18720, OPUNC05G08330, OPUNC08G13900, OPUNC07G21040,
OPUNC03G13070, EPlOPUG00000004937, OPUNC06G23030, OPUNC04G12150, OPUNC01G40000, OPUNC03G15750, OPUNC03G14110, OPUNC03G06920, OPUNC02G33910, OPUNC01G41280, OPUNC07G12200, OPUNC10G16510, OPUNC03G27800, OPUNC03G13180, OPUNC02G02660, OPUNC01G03390, OPUNC08G12980, OPUNC04G26570, OPUNC01G30110, EPlOPUG00000004618, OPUNC03G36600, OPUNC06G03410, OPUNC06G19100, OPUNC12G13000, OPUNC03G04300,
OPUNC01G23140, OPUNC08G18190, OPUNC06G12650, OPUNC04G08830, OPUNC07G08730, OPUNC02G27450, OPUNC03G08390, OPUNC04G26380, OPUNC11G17790, OPUNC07G01490, OPUNC11G12280, OPUNC03G28310, OPUNC03G26400, OPUNC03G35090, OPUNC07G18680, OPUNC05G20970, OPUNC05G09610, OPUNC05G21580, OPUNC05G23800, OPUNC11G18730, OPUNC01G14070, OPUNC05G12690, OPUNC04G22390, OPUNC02G02610, OPUNC04G13690,
OPUNC04G06690, OPUNC09G12710, OPUNC07G06020, OPUNC01G09900, OPUNC11G08050, OPUNC09G11920, OPUNC06G22770, OPUNC10G08420, OPUNC03G17210, OPUNC09G16310, OPUNC04G27460, COQ6, OPUNC01G20170, OPUNC01G43320, OPUNC01G23050, OPUNC04G06820, OPUNC04G14560, OPUNC09G05200, OPUNC08G08440, OPUNC01G25640, OPUNC11G07560, OPUNC08G02340, OPUNC08G07000, EPlOPUG00000001237, OPUNC08G12290,
OPUNC05G23070, OPUNC04G12460, OPUNC07G01280, OPUNC06G03250, OPUNC02G21560, OPUNC03G26630, OPUNC12G11290, OPUNC07G02480, OPUNC04G02240, OPUNC06G15310, OPUNC02G29650, OPUNC08G02600, OPUNC04G20680, OPUNC08G16100, OPUNC03G22590, OPUNC05G16850, OPUNC05G12330, OPUNC05G08400, OPUNC06G04290, OPUNC05G05130, OPUNC02G33830, OPUNC01G40680, OPUNC12G14210, OPUNC01G25580, OPUNC07G20150,
OPUNC11G16670, OPUNC07G07760, EPlOPUG00000004966, OPUNC01G35300, OPUNC11G15370, EPlOPUG00000001336, OPUNC04G02290, OPUNC03G22930, OPUNC06G00600, OPUNC04G10560, OPUNC04G07010, OPUNC08G02370, OPUNC03G33060, OPUNC07G12500, OPUNC11G11720, EPlOPUG00000000445, OPUNC01G05350, OPUNC06G19850, OPUNC02G34440, OPUNC11G10870, OPUNC01G11260, OPUNC11G08970, OPUNC03G23730, OPUNC03G01990, EPlOPUG00000001315,
OPUNC08G05840, OPUNC04G05800, OPUNC07G03450, OPUNC03G22980, OPUNC04G24420, OPUNC02G05280, OPUNC01G42150, OPUNC07G04390, OPUNC06G06820, OPUNC07G22350, OPUNC08G15180, OPUNC02G00860, OPUNC02G24550, OPUNC02G24130, EPlOPUG00000000279, OPUNC06G05080, OPUNC01G13080, OPUNC08G14510, OPUNC06G11610, EPlOPUG00000003185, OPUNC11G01530, OPUNC08G09880, OPUNC07G12030, OPUNC02G03340, OPUNC03G27040,
OPUNC09G14860, OPUNC05G13280, OPUNC07G25140, OPUNC01G29490, OPUNC05G25020, OPUNC08G03080, OPUNC06G00830, OPUNC01G00460, OPUNC03G10080, OPUNC08G08630, OPUNC05G23770, OPUNC12G03430, OPUNC02G04950, OPUNC07G00570, OPUNC12G06940, OPUNC12G14770, OPUNC08G21750, OPUNC04G18540, OPUNC12G04290, OPUNC07G14870, OPUNC06G24430, EPlOPUG00000004648, OPUNC05G16630, OPUNC06G04750, OPUNC02G30920,
OPUNC01G40970, OPUNC01G22870, OPUNC08G07310, OPUNC07G17250, OPUNC06G02140, OPUNC06G24670, OPUNC04G23010, OPUNC02G27670, OPUNC09G09090, OPUNC01G29050, OPUNC04G18250, EPlOPUG00000001453, OPUNC08G20200, OPUNC09G03680, OPUNC03G27090, OPUNC03G20280, OPUNC01G22650, EPlOPUG00000002076, OPUNC05G09210, OPUNC11G00340, OPUNC03G29080, OPUNC09G15130, OPUNC03G23670, OPUNC06G06560, OPUNC03G32870,
OPUNC06G14460, OPUNC07G04970, OPUNC01G11810, OPUNC06G03490, OPUNC04G01220, OPUNC01G09290, OPUNC05G04360, OPUNC06G19910, OPUNC08G19540, OPUNC06G24640, OPUNC05G19610, OPUNC08G02410, OPUNC04G26560, OPUNC02G30160, OPUNC06G03380, OPUNC01G16980, OPUNC03G24840, OPUNC05G17630, OPUNC12G17550, OPUNC04G21100, EPlOPUG00000000905, OPUNC01G38850, OPUNC08G15160, OPUNC01G19920, OPUNC01G10310,
OPUNC05G24420, OPUNC03G37330, OPUNC08G14970, OPUNC10G12000, OPUNC11G13520, OPUNC10G02320, OPUNC07G05500, OPUNC01G18080, OPUNC09G15920, OPUNC01G01800, OPUNC05G07760, OPUNC08G13490, OPUNC07G10670, OPUNC04G25460, OPUNC06G06250, OPUNC09G10750, OPUNC02G06210, OPUNC03G38530, EPlOPUG00000003430, OPUNC03G25480, OPUNC03G29040, OPUNC03G02170, OPUNC11G07130, OPUNC08G14900, OPUNC05G09490,
OPUNC01G21440, OPUNC12G17400, OPUNC05G06740, OPUNC04G09640, EPlOPUG00000002971, OPUNC11G04720, OPUNC02G11490, OPUNC01G42940, OPUNC01G15740, OPUNC05G09060, OPUNC12G07020, OPUNC04G16400, OPUNC01G44370, OPUNC03G25870, OPUNC09G02340, OPUNC05G05560, OPUNC01G23950, OPUNC05G22530, OPUNC10G16490, OPUNC01G10240, OPUNC03G22700, OPUNC03G36290, OPUNC07G05020, OPUNC07G08610, OPUNC09G14560,
EPlOPUG00000001850, OPUNC01G28340, OPUNC04G24610, OPUNC09G01270, OPUNC03G37120, OPUNC05G00630, OPUNC06G09820, OPUNC03G21260, OPUNC02G18350, OPUNC10G10650, OPUNC12G01010, OPUNC10G02020, OPUNC04G10660, OPUNC11G12650, OPUNC05G11520, OPUNC12G00630, OPUNC03G26740, OPUNC07G17370, OPUNC05G00300, OPUNC01G21140, OPUNC01G23250, OPUNC09G04230, OPUNC09G10140, OPUNC03G37200, OPUNC02G24920,
OPUNC04G10120, OPUNC12G15110, OPUNC07G25070, OPUNC10G14450, OPUNC01G17850, OPUNC08G18810, OPUNC09G15540, OPUNC11G13110, OPUNC08G00510, OPUNC09G11270, OPUNC05G11790, OPUNC09G08570, OPUNC06G13760, OPUNC03G29930, OPUNC12G01410, OPUNC11G12200, OPUNC06G10710, OPUNC07G00200, OPUNC01G22800, OPUNC02G02410, OPUNC03G38250, OPUNC03G25600, OPUNC10G12140, RBCS, OPUNC03G34870,
OPUNC01G39810, OPUNC11G16440, OPUNC07G21740, OPUNC10G04430, OPUNC06G19920, OPUNC12G03630, OPUNC12G05330, OPUNC03G17640, OPUNC01G35000, OPUNC11G12580, OPUNC09G02040, OPUNC06G05690, OPUNC07G11470, OPUNC12G02290, OPUNC01G05370, OPUNC03G30900, OPUNC07G08090, OPUNC03G02490, OPUNC07G16830, OPUNC01G07760, OPUNC07G01020, OPUNC06G23510, OPUNC12G01620, OPUNC06G21770, OPUNC06G20260,
OPUNC03G28970, OPUNC05G23520, OPUNC03G24470, OPUNC03G22070, OPUNC05G10730, OPUNC01G19390, OPUNC08G21400, OPUNC02G28350, EPlOPUG00000002511, EPlOPUG00000004765, OPUNC07G19610, OPUNC05G23420, OPUNC10G07280, OPUNC08G11760, OPUNC08G01660, OPUNC02G32470, OPUNC07G03490, OPUNC04G26820, OPUNC10G16620, OPUNC02G17150, OPUNC06G04780, OPUNC02G05000, OPUNC03G38730, OPUNC08G06340, OPUNC02G27530,
OPUNC06G13220, OPUNC02G29440, OPUNC12G13160, OPUNC05G23450, OPUNC04G23150, OPUNC10G02590, OPUNC05G12200, EPlOPUG00000002348, OPUNC02G05950, OPUNC03G18300, OPUNC10G04320, OPUNC11G16780, OPUNC12G15640, OPUNC02G15020, OPUNC01G20950, OPUNC07G19910, OPUNC02G25210, OPUNC08G12680, OPUNC10G16730, OPUNC08G05280, OPUNC01G02990, OPUNC02G32700, OPUNC04G08780, OPUNC02G12550, OPUNC05G13410,
OPUNC03G05250, OPUNC12G06100, OPUNC07G07430, OPUNC04G23310, OPUNC01G01350, OPUNC06G21870, OPUNC12G16280, OPUNC02G01430, EPlOPUG00000001662, OPUNC08G02010, OPUNC05G12990, OPUNC03G08320, OPUNC05G00320, OPUNC02G18720, OPUNC02G11500, OPUNC09G15380, OPUNC08G11430, OPUNC04G13120, OPUNC04G14010, OPUNC07G24360, OPUNC01G30240, EPlOPUG00000004173, OPUNC12G11310, OPUNC02G09760, OPUNC07G07480,
OPUNC01G42480, OPUNC05G02990, OPUNC05G15190, OPUNC10G01960, OPUNC12G17950, MED6, OPUNC08G03610, OPUNC01G20020, OPUNC02G08340, OPUNC01G12700, OPUNC02G14160, OPUNC11G11210, OPUNC01G17180, OPUNC11G07090, OPUNC11G06880, OPUNC01G06690, OPUNC04G00790, OPUNC01G36430, OPUNC03G25270, OPUNC02G03110, OPUNC03G17790, OPUNC05G01490, OPUNC11G09500, OPUNC01G11580, OPUNC01G02190,
OPUNC04G13840, OPUNC01G38050, OPUNC02G08660, OPUNC06G06850, OPUNC07G07110, OPUNC03G17340, OPUNC07G13350, OPUNC11G08830, OPUNC01G07950, OPUNC06G14540, OPUNC03G11260, OPUNC06G08990, OPUNC04G28350, OPUNC05G04400, EPlOPUG00000003944, OPUNC01G36820, OPUNC06G03190, OPUNC06G16480, OPUNC06G15180, OPUNC01G31270, OPUNC06G19750, OPUNC05G10720, OPUNC02G27830, OPUNC06G17330, OPUNC03G13860,
OPUNC11G18680, OPUNC11G08160, OPUNC01G04930, OPUNC02G15910, OPUNC08G03240, OPUNC04G26010, OPUNC02G01570, OPUNC03G35940, OPUNC11G13060, OPUNC01G37630, OPUNC03G08910, OPUNC01G10820, EPlOPUG00000005122, OPUNC06G21390, OPUNC07G05850, OPUNC07G25290, OPUNC12G06780, OPUNC11G10270, OPUNC05G12400, OPUNC06G22530, OPUNC12G10620, OPUNC05G23830, OPUNC03G04010, OPUNC06G08520, OPUNC05G16350,
EPlOPUG00000002132, OPUNC02G12080, OPUNC05G21080, OPUNC08G07660, OPUNC07G05660, OPUNC08G13130, OPUNC06G14170, OPUNC03G27190, OPUNC07G08500, OPUNC12G09120, OPUNC03G32030, OPUNC04G14660, OPUNC01G44190, OPUNC08G17040, GATC, OPUNC03G18900, OPUNC07G07700, OPUNC02G16400, OPUNC08G15430, OPUNC03G02250, OPUNC07G02890, OPUNC05G23320, EPlOPUG00000002607, OPUNC06G14570, OPUNC04G15470,
OPUNC01G07910, OPUNC12G14780, OPUNC05G22750, OPUNC02G15040, OPUNC04G21750, OPUNC05G01860, OPUNC02G32990, OPUNC09G17280, OPUNC03G27470, OPUNC04G08500, OPUNC09G15390, OPUNC08G01490, OPUNC09G02100, OPUNC06G19950, OPUNC04G12160, OPUNC06G13520, OPUNC12G16580, OPUNC12G16520, OPUNC07G23270, OPUNC01G35610, OPUNC02G26710, OPUNC02G22530, OPUNC03G01590, OPUNC03G09760, OPUNC03G08400,
OPUNC01G25330, OPUNC11G13980, OPUNC01G36680, OPUNC06G21110, OPUNC11G07290, OPUNC08G09120, OPUNC01G17410, EPlOPUG00000001752, OPUNC12G11250, OPUNC07G14290, OPUNC10G11590, EPlOPUG00000003963, OPUNC04G28180, OPUNC03G28180, OPUNC03G04130, OPUNC03G17540, OPUNC01G05830, OPUNC09G07390, OPUNC10G05430, OPUNC01G32370, OPUNC05G25240, OPUNC02G29190, OPUNC08G18170, OPUNC09G00400, OPUNC12G00680,
OPUNC11G08770, OPUNC09G08800, OPUNC07G05970, OPUNC12G02260, EPlOPUG00000003257, OPUNC12G11100, OPUNC12G14590, OPUNC01G10500, OPUNC09G04840, OPUNC03G13890, OPUNC07G13640, OPUNC05G25800, OPUNC08G09760, OPUNC01G18370, OPUNC06G24720, OPUNC05G06160, OPUNC06G17420, OPUNC03G34210, OPUNC11G17580, OPUNC03G30760, OPUNC06G15820, OPUNC08G06810, OPUNC03G28200, OPUNC10G06490, OPUNC07G11870,
OPUNC03G25770, OPUNC06G07780, OPUNC08G20310, OPUNC02G04740, OPUNC05G08320, OPUNC10G03980, EPlOPUG00000004054, OPUNC11G05020, OPUNC03G29450, OPUNC02G08070, OPUNC07G23900, OPUNC03G17400, OPUNC07G24970, OPUNC09G11410, OPUNC05G16990, OPUNC06G18540, OPUNC01G40750, OPUNC12G14490, OPUNC01G20180, OPUNC05G16550, OPUNC07G04330, OPUNC06G22030, OPUNC04G00830, OPUNC04G09920, OPUNC03G04620,
OPUNC07G19570, OPUNC06G22260, OPUNC03G31750, OPUNC08G13320, OPUNC08G07150, OPUNC10G01090, OPUNC11G13310, OPUNC09G02060, OPUNC09G08740, OPUNC03G16950, OPUNC05G18450, OPUNC03G11640, EPlOPUG00000000170, OPUNC05G25160, OPUNC04G02940, OPUNC04G28360, OPUNC12G13240, OPUNC10G01320, OPUNC04G06550, OPUNC08G10150, OPUNC10G15680, OPUNC02G03700, OPUNC02G02360, OPUNC07G16290, OPUNC12G05470,
OPUNC04G11370, OPUNC05G09100, OPUNC03G30170, OPUNC07G05610, OPUNC12G17170, OPUNC10G14320, OPUNC01G34250, OPUNC11G16770, OPUNC02G16630, OPUNC03G15600, OPUNC08G05960, OPUNC01G15010, OPUNC03G06360, OPUNC05G23720, OPUNC03G10330, OPUNC06G08160, OPUNC03G06050, OPUNC07G10290, OPUNC02G02490, OPUNC03G28480, EPlOPUG00000003180, OPUNC12G18010, OPUNC03G36190, OPUNC07G07420, OPUNC03G32390,
OPUNC02G01830, OPUNC01G28330, OPUNC04G06120, OPUNC06G12130, OPUNC02G23420, OPUNC05G24480, OPUNC09G12620, OPUNC04G07970, OPUNC03G37540, OPUNC04G24970, OPUNC07G17120, OPUNC04G20450, OPUNC03G17030, OPUNC11G07700, OPUNC07G04210, OPUNC01G29240, OPUNC04G08630, OPUNC02G31500, OPUNC06G14820, OPUNC10G07400, OPUNC03G15430, OPUNC02G04180, OPUNC05G01930, OPUNC04G17920, OPUNC08G01820,
OPUNC04G11970, OPUNC02G18700, OPUNC04G10900, OPUNC08G10450, OPUNC04G26740, OPUNC01G32230, OPUNC08G05120, OPUNC01G41350, OPUNC02G29800, OPUNC01G22670, OPUNC03G27710, OPUNC01G35250, OPUNC10G16790, OPUNC01G00370, OPUNC07G19640, OPUNC10G13570, OPUNC01G23920, OPUNC11G12270, OPUNC03G05510, OPUNC08G05220, OPUNC05G16720, OPUNC11G02070, OPUNC02G04450, OPUNC09G15460, OPUNC08G00750,
OPUNC06G06260, OPUNC04G27580, OPUNC09G10700, OPUNC03G19450, OPUNC02G18840, OPUNC03G16180, OPUNC05G11400, OPUNC11G15230, OPUNC02G15730, OPUNC02G31290, OPUNC02G09920, OPUNC11G19690, OPUNC07G15540, OPUNC10G14490, OPUNC01G05870, OPUNC04G13650, OPUNC11G07440, OPUNC06G13960, OPUNC12G13330, OPUNC07G16260, OPUNC08G07670, OPUNC01G10510, OPUNC02G10560, OPUNC03G10830, MOCS3,
OPUNC07G06850, OPUNC05G01520, OPUNC08G09130, OPUNC12G07800, OPUNC09G17030, OPUNC08G10750, OPUNC09G02450, OPUNC06G01160, OPUNC09G15330, OPUNC01G43200, OPUNC06G20200, EPlOPUG00000003398, OPUNC04G01410, OPUNC05G03810, OPUNC05G00240, OPUNC12G04260, OPUNC07G01170, OPUNC06G09650, OPUNC10G11040, OPUNC06G24930, OPUNC06G24380, OPUNC03G03770, OPUNC03G05390, OPUNC01G43930, OPUNC02G22520,
OPUNC05G15970, OPUNC01G05850, OPUNC01G07320, OPUNC01G24080, OPUNC01G20310, OPUNC11G10850, OPUNC05G07950, OPUNC09G08040, OPUNC09G16250, OPUNC02G29500, OPUNC10G13900, OPUNC01G33620, OPUNC08G14160, OPUNC02G19760, EPlOPUG00000002804, OPUNC01G14820, OPUNC08G00480, OPUNC05G24020, OPUNC02G23000, OPUNC08G01790, EPlOPUG00000004642, OPUNC06G01030, OPUNC06G25300, OPUNC03G38230, OPUNC06G01840,
OPUNC02G26460, OPUNC07G06590, OPUNC10G01050, OPUNC06G12230, OPUNC03G35350, OPUNC05G10600, OPUNC03G30200, OPUNC10G17110, OPUNC03G05270, OPUNC03G27640, OPUNC04G24140, OPUNC03G13900, OPUNC03G15180, OPUNC09G07330, OPUNC04G20320, OPUNC03G20190, OPUNC07G18100, OPUNC06G14680, OPUNC01G15880, OPUNC01G33860, OPUNC05G08540, OPUNC02G32940, OPUNC01G29120, OPUNC03G23490, OPUNC11G04430
